MapMan bin: Protein biosynthesis > organelle machinery > mitochondrial ribosome biogenesis > large ribosomal subunit proteome > component bL19m
Species: Glycine max
Database: MapMan bin assignment (MapMan store resource 533)
Identifier: 17.6.1.2.17
Parent bin: Protein biosynthesis > organelle machinery > mitochondrial ribosome biogenesis > large ribosomal subunit proteome

Genes assigned to this bin (2):
- LOC100778384 (50S ribosomal protein L19-1, chloroplastic)
- LOC100817304 (50S ribosomal protein L19-1, chloroplastic)
